Alpha-ribazole biosynthesis in Kitasatospora gansuensis

Class: Nucleoside biosynthesis. Proteins placed by automatic annotation (unreviewed entries).

Sub-pathway: alpha-ribazole from 5,6-dimethylbenzimidazole
Step 1 of 2: nicotinate-nucleotide--dimethylbenzimidazole phosphoribosyltransferase (EC 2.4.2.21). Genes: cobT (F4556_000909, A0A7W7WGE8), F4556_005441 (A0A7W7WK18)
  5,6-dimethylbenzimidazole + nicotinate beta-D-ribonucleotide = alpha-ribazole 5'-phosphate + nicotinate + H(+) [RHEA:11196]
